Pathway: Carbon fixation pathways in prokaryotes - Cytobacillus oceanisediminis
KEGG pathway bon00720
Organism: Cytobacillus oceanisediminis (Prokaryotes > Bacteria > Bacilli > Cytobacillus)
Genes are placed on KEGG's reference pathway by orthology. The organism may not use every step.
Class: Metabolism > Energy metabolism

Phosphate acetyltransferase-acetate kinase pathway, acetyl-CoA => acetate (module M00579, complete in this genome)
1. Acetyl-CoA <=> Acetyl phosphate. Acetyl-CoA + Orthophosphate <=> CoA + Acetyl phosphate (R00230, EC 2.3.1.8). Catalysed by phosphate acetyltransferase: eutD (A361_26265); putative phosphotransacetylase: A361_13785.
2. Acetyl phosphate <=> Acetate. ATP + Acetate <=> ADP + Acetyl phosphate (R00315, EC 2.7.2.1). Catalysed by acetate kinase: A361_22325.

Reductive citrate cycle (Arnon-Buchanan cycle) (module M00173, partly present)
1. Acetyl-CoA => Pyruvate. 2 Reduced ferredoxin + Acetyl-CoA + CO2 + 2 H+ <=> 2 Oxidized ferredoxin + Pyruvate + CoA (R01196, EC 1.2.7.11). Catalysed by 2-oxoglutarate/2-oxoacid ferredoxin oxidoreductase subunit alpha: A361_10110; 2-oxoglutarate/2-oxoacid ferredoxin oxidoreductase subunit beta: A361_10115.
2. Pyruvate => Phosphoenolpyruvate. Reaction R00199 or R00206. No gene is listed for this step.
3. Phosphoenolpyruvate => Oxaloacetate. Reaction R00345. No gene is listed for this step.
* Alternative to steps 2-3: Pyruvate => Oxaloacetate. ATP + Pyruvate + HCO3- <=> ADP + Orthophosphate + Oxaloacetate (R00344, EC 6.4.1.1). Catalysed by pyruvate carboxylase: A361_08940.
4. Oxaloacetate => (S)-Malate. (S)-Malate + NAD+ <=> Oxaloacetate + NADH + H+ (R00342, EC 1.1.1.37). Catalysed by malate dehydrogenase: A361_13765, A361_22175.
5. (S)-Malate <=> Fumarate. (S)-Malate <=> Fumarate + H2O (R01082, EC 4.2.1.2). Catalysed by fumarate hydratase, class I: A361_05760; fumarate hydratase, class II: A361_06775.
6. Fumarate <=> Succinate. Quinone + Succinate <=> Hydroquinone + Fumarate (R02164, EC 1.3.5.1). Catalysed by succinate dehydrogenase flavoprotein subunit: sdhA (A361_21940); succinate dehydrogenase iron-sulfur subunit: sdhB (A361_21935); succinate dehydrogenase cytochrome b subunit: A361_21945.
7. Succinate => Succinyl-CoA. ATP + Succinate + CoA <=> ADP + Orthophosphate + Succinyl-CoA (R00405, EC 6.2.1.5). Catalysed by succinyl-CoA synthetase alpha subunit: A361_09635; succinyl-CoA synthetase beta subunit: sucC (A361_09630).
8. Succinyl-CoA => 2-Oxoglutarate. 2 Reduced ferredoxin + Succinyl-CoA + CO2 + 2 H+ <=> 2 Oxidized ferredoxin + 2-Oxoglutarate + CoA (R01197, EC 1.2.7.11, 1.2.7.3). Catalysed by 2-oxoglutarate/2-oxoacid ferredoxin oxidoreductase subunit alpha: A361_10110; 2-oxoglutarate/2-oxoacid ferredoxin oxidoreductase subunit beta: A361_10115.
9. 2-Oxoglutarate => Isocitrate. Isocitrate + NADP+ <=> 2-Oxoglutarate + CO2 + NADPH + H+ (R00267, EC 1.1.1.42). Catalysed by isocitrate dehydrogenase: A361_22180.
10. Isocitrate => cis-Aconitate. Isocitrate <=> cis-Aconitate + H2O (R01900, EC 4.2.1.3). Catalysed by aconitate hydratase A / 2-methylisocitrate dehydratase: A361_12235.
11. cis-Aconitate => Citrate. Citrate <=> cis-Aconitate + H2O (R01325, EC 4.2.1.3). Catalysed by aconitate hydratase A / 2-methylisocitrate dehydratase: A361_12235.
12. Citrate => (3S)-Citryl-CoA. Reaction R01322. No gene is listed for this step.
13. (3S)-Citryl-CoA => Oxaloacetate + Acetyl-CoA. Reaction R00354. No gene is listed for this step.

Further reactions
* Acetyl-CoA => Malonyl-CoA. ATP + Acetyl-CoA + HCO3- <=> ADP + Orthophosphate + Malonyl-CoA (R00742, EC 6.4.1.2). Catalysed by acetyl-CoA carboxylase, biotin carboxylase subunit: A361_09125, A361_20200; acetyl-CoA carboxylase carboxyl transferase subunit alpha: A361_22220; acetyl-CoA carboxylase carboxyl transferase subunit beta: A361_22225; acetyl-CoA carboxylase biotin carboxyl carrier protein: A361_09130, A361_20205.
* (S)-Methylmalonyl-CoA => (R)-Methylmalonyl-CoA. (R)-Methylmalonyl-CoA <=> (S)-Methylmalonyl-CoA (R02765, EC 5.1.99.1). Catalysed by methylmalonyl-CoA/ethylmalonyl-CoA epimerase: A361_20045.
* (R)-Methylmalonyl-CoA <=> Succinyl-CoA (R00833, EC 5.4.99.2). Catalysed by methylmalonyl-CoA mutase: A361_20085, A361_20090.
* Acetoacetyl-CoA => Acetyl-CoA. 2 Acetyl-CoA <=> CoA + Acetoacetyl-CoA (R00238, EC 2.3.1.9). Catalysed by acetyl-CoA C-acetyltransferase: A361_07175, A361_14325, A361_14565, A361_19915, A361_25105, A361_26160.
* Formate + Tetrahydrofolate => 10-Formyltetrahydrofolate. Tetrahydrofolate + Formate + ATP <=> ADP + Orthophosphate + 10-Formyltetrahydrofolate (R00943, EC 6.3.4.3). Catalysed by formate--tetrahydrofolate ligase: A361_18950.
* 10-Formyltetrahydrofolate => 5,10-Methenyltetrahydrofolate. 5,10-Methenyltetrahydrofolate + H2O <=> 10-Formyltetrahydrofolate + H+ (R01655, EC 3.5.4.9). Catalysed by methylenetetrahydrofolate dehydrogenase (NADP+) / methenyltetrahydrofolate cyclohydrolase: A361_18370, A361_20185.
* 5,10-Methenyltetrahydrofolate => 5,10-Methylenetetrahydrofolate. 5,10-Methylenetetrahydrofolate + NADP+ <=> 5,10-Methenyltetrahydrofolate + NADPH (R01220, EC 1.5.1.5). Catalysed by methylenetetrahydrofolate dehydrogenase (NADP+) / methenyltetrahydrofolate cyclohydrolase: A361_18370, A361_20185.
* Acetate => Acetyl-CoA. ATP + Acetate + CoA <=> AMP + Diphosphate + Acetyl-CoA (R00235, EC 6.2.1.1). Catalysed by acetyl-CoA synthetase: A361_22375, A361_22445.

Modules complete in this genome
* Phosphate acetyltransferase-acetate kinase pathway, acetyl-CoA => acetate (M00579)
